Organism: Psychrobacter arcticus 273-4, genome GCF_000012305.1 (Gammaproteobacteria); 6 of 11 orthologous groups of one pathway present.

- ThiC, 4-amino-2-methyl-5-hydroxymethylpyrimidine (HMP) synthase ThiC (COG0422; EC 4.1.99.17): PSYC_RS00445 (WP_011279399.1, 691 aa)
- ThiD, Hydroxymethylpyrimidine/phosphomethylpyrimidine kinase (COG0351; EC 2.7.1.49;EC 2.7.4.7): PSYC_RS00845 (WP_011279479.1, 264 aa)
- ThiS, Sulfur carrier protein ThiS (COG2104): PSYC_RS01060 (WP_011279517.1, 66 aa)
- ThiE, Thiamine monophosphate synthase (COG0352; EC 2.5.1.3): PSYC_RS03680 (WP_011279991.1, 236 aa), PSYC_RS07810 (WP_011280772.1, 360 aa)
- ThiG, Thiazole synthase ThiGH, ThiG subunit (COG2022; EC 2.8.1.10): PSYC_RS01155 (WP_011279535.1, 274 aa)
- ThiL, Thiamine monophosphate kinase (COG0611; EC 2.7.4.16): PSYC_RS10735 (WP_011281325.1, 343 aa)
Not found in this genome: ThiI (COG0301), ThiH (COG1060), ThiM (COG2145), ThiN (COG1564), ThiR (COG1992)

Pathway or system: Thiamine biosynthesis.
